Glycerophospholipid metabolism in Tuber melanosporum (strain Mel28)
Subsystem of Path2Models BMID000000141477, a genome-scale metabolic model of Tuber melanosporum (strain Mel28). It holds 44 reactions and 34 genes.
The model assigns no subsystems; reactions are grouped by the KEGG pathway of their KEGG reaction, so a group may be only a fragment of its pathway. Arrows are two-way because the pipeline did not curate directions.

1. CDP-diacylglycerol:L-serine 3-phosphatidyltransferase, EC 2.7.8.8
   H(+) + CMP + 3-sn-phosphatidyl-L-serine <=> a CDP-diacylglycerol + L-serine  (intracellular)
   Genes: GSTUM_00006227001

2. CDP-diacylglycerol:myo-inositol 3-phosphatidyltransferase, EC 2.7.8.11
   H(+) + CMP + a 1-phosphatidyl-1D-myo-inositol <=> myo-inositol + a CDP-diacylglycerol  (intracellular)
   Genes: GSTUM_00002565001 or GSTUM_00010381001

3. CTP:phosphatidate cytidyltransferase, EC 2.7.7.41
   H(+) + diphosphate(3-) + a CDP-diacylglycerol <=> H(+) + a 1,2-diacylglycerol-3-phosphate + CTP(3-)  (intracellular)
   Genes: GSTUM_00001965001

4. 1,2-diacyl-sn-glycerol 3-phosphate phosphohydrolase, EC 3.1.3.4, 3.1.3.81
   1,2-diacyl-sn-glycerol + phosphate <=> a 1,2-diacylglycerol-3-phosphate + H2O  (intracellular)
   Genes: GSTUM_00001674001 or GSTUM_00010292001

5. acyl-CoA:1-acyl-sn-glycerol-3-phosphate 2-O-acyltransferase, EC 2.3.1.51
   a 1,2-diacylglycerol-3-phosphate + CoA <=> 1-acyl-sn-glycerol 3-phosphate + acyl-CoA  (intracellular)
   Genes: GSTUM_00006165001 or GSTUM_00008945001 or GSTUM_00009491001

6. acyl-CoA:sn-glycerol-3-phosphate 1-O-acyltransferase, EC 2.3.1.15
   CoA + 1-acyl-sn-glycerol 3-phosphate <=> acyl-CoA + sn-glycerol 3-phosphate(2-)  (intracellular)
   Genes: GSTUM_00005844001

7. Acyl-CoA:glycerone-phosphate O-acyltransferase, EC 2.3.1.42
   CoA + 1-acylglycerone 3-phosphate <=> acyl-CoA + glycerone phosphate  (intracellular)
   Genes: GSTUM_00005844001

8. Acyl-CoA:1-acyl-sn-glycero-3-phosphocholine O-acyltransferase, EC 2.3.1.23, 2.3.1.51
   a 1,2-diacyl-sn-glycero-3-phosphocholine + CoA <=> acyl-CoA + 1-acylglycerophosphocholine  (intracellular)
   Genes: GSTUM_00006165001

9. Phosphatidylcholine 2-acylhydrolase, EC 3.1.1.4
   H(+) + fatty acid anion + 1-acylglycerophosphocholine <=> H(+) + a 1,2-diacyl-sn-glycero-3-phosphocholine + H2O  (intracellular)
   Genes: GSTUM_00005876001 or GSTUM_00008945001

10. Phosphatidylcholine phosphatidohydrolase, EC 3.1.4.4
   H(+) + a 1,2-diacylglycerol-3-phosphate + choline <=> a 1,2-diacyl-sn-glycero-3-phosphocholine + H2O  (intracellular)
   Genes: GSTUM_00003661001 or GSTUM_00005776001

11. S-Adenosyl-L-methionine:phosphatidyl-N-dimethylethanolamine N-methyltransferase, EC 2.1.1.16, 2.1.1.71
   H(+) + a 1,2-diacyl-sn-glycero-3-phosphocholine + S-adenosyl-L-homocysteine <=> S-adenosyl-L-methionine + phosphatidyl-N,N-dimethylethanolamine  (intracellular)
   Genes: GSTUM_00003480001

12. S-Adenosyl-L-methionine:phosphatidyl-N-methylethanolamine N-methyltransferase, EC 2.1.1.16, 2.1.1.71
   H(+) + S-adenosyl-L-homocysteine + phosphatidyl-N,N-dimethylethanolamine <=> S-adenosyl-L-methionine + phosphatidyl-N-methylethanolamine  (intracellular)
   Genes: GSTUM_00003480001

13. S-Adenosyl-L-methionine:phosphatidylethanolamine N-methyltransferase, EC 2.1.1.17
   H(+) + S-adenosyl-L-homocysteine + phosphatidyl-N-methylethanolamine <=> S-adenosyl-L-methionine + sn-glycero-3-phosphoethanolamine zwitterion  (intracellular)
   Genes: GSTUM_00010045001

14. S-adenosyl-L-methionine:1,2-diacyl-sn-glycerol 3-amino-3-carboxypropyltransferase
   H(+) + a diacylglycerolhomoserine + 5'-S-methyl-5'-thioadenosine <=> S-adenosyl-L-methionine + 1,2-diacyl-sn-glycerol  (intracellular)
   Genes: GSTUM_00008970001

15. CDPethanolamine:1,2-diacylglycerol ethanolaminephosphotransferase, EC 2.7.8.1
   H(+) + CMP + sn-glycero-3-phosphoethanolamine zwitterion <=> CDP-ethanolamine(1-) + 1,2-diacyl-sn-glycerol  (intracellular)
   Genes: GSTUM_00002738001 or GSTUM_00008863001

16. CTP:1,2-diacyl-sn-glycerol 3-phosphotransferase, EC 2.7.1.174
   H(+) + a 1,2-diacylglycerol-3-phosphate + CDP <=> 1,2-diacyl-sn-glycerol + CTP(3-)  (intracellular)
   Genes: GSTUM_00010292001 or GSTUM_00001674001

17. ATP:1,2-diacylglycerol 3-phosphotransferase, EC 2.7.1.107
   H(+) + a 1,2-diacylglycerol-3-phosphate + ADP <=> ATP + 1,2-diacyl-sn-glycerol  (intracellular)
   Genes: GSTUM_00001674001 or GSTUM_00010292001

18. CTP:choline-phosphate cytidylyltransferase, EC 2.7.7.15
   H(+) + choline phosphate + CTP(3-) <=> H(+) + diphosphate(3-) + CDP-choline(1-)  (intracellular)
   Genes: GSTUM_00003942001

19. CTP:ethanolamine-phosphate cytidylyltransferase, EC 2.7.7.14
   H(+) + diphosphate(3-) + CDP-ethanolamine(1-) <=> H(+) + phosphoethanolamine + CTP(3-)  (intracellular)
   Genes: GSTUM_00000984001

20. ATP:ethanolamine O-phosphotransferase, EC 2.7.1.82
   H(+) + phosphoethanolamine + ADP <=> ethanolamine + ATP  (intracellular)
   Genes: GSTUM_00007959001

21. Phosphatidylethanolamine phosphatidohydrolase, EC 3.1.4.4
   H2O + sn-glycero-3-phosphoethanolamine zwitterion <=> a 1,2-diacylglycerol-3-phosphate + ethanolamine  (intracellular)
   Genes: GSTUM_00003661001 or GSTUM_00005776001

22. sn-Glycero-3-phosphoethanolamine glycerophosphohydrolase, EC 3.1.4.2, 3.1.4.46
   H2O + sn-glycero-3-phosphoethanolamine zwitterion <=> H(+) + ethanolamine + sn-glycerol 3-phosphate(2-)  (intracellular)
   Genes: GSTUM_00005439001

23. L-1-phosphatidylethanolamine:L-serine phosphatidyltransferase, EC 2.7.8.29
   ethanolamine + 3-sn-phosphatidyl-L-serine <=> sn-glycero-3-phosphoethanolamine zwitterion + L-serine  (intracellular)
   Genes: GSTUM_00001836001 or GSTUM_00010122001 or GSTUM_00011053001

24. Phosphatidylethanolamine 2-acylhydrolase, EC 3.1.1.4
   H2O + sn-glycero-3-phosphoethanolamine zwitterion <=> H(+) + fatty acid anion + 1-acyl-sn-glycero-3-phosphoethanolamine  (intracellular)
   Genes: GSTUM_00005876001 or GSTUM_00008945001

25. 1-Acyl-sn-glycero-3-phosphoethanolamine aldehydohydrolase, EC 3.1.1.5
   H2O + 1-acyl-sn-glycero-3-phosphoethanolamine <=> H(+) + sn-glycero-3-phosphoethanolamine zwitterion + fatty acid anion  (intracellular)
   Genes: GSTUM_00008960001 or GSTUM_00010985001

26. L-2-Lysophosphatidylethanolamine aldehydohydrolase, EC 3.1.1.5
   H2O + 2-acyl-sn-glycero-3-phosphoethanolamine <=> sn-glycero-3-phosphoethanolamine zwitterion + fatty acid anion  (intracellular)
   Genes: GSTUM_00010985001

27. R02744, EC 3.1.1.5
   H2O + 2-acylglycerophosphocholine <=> H(+) + L-alpha-glycerophosphocholine + fatty acid anion  (intracellular)
   Genes: GSTUM_00010985001

28. 1-Acyl-sn-glycero-3-phosphocholine acylhydrolase, EC 3.1.1.4, 3.1.1.5
   H2O + 1-acylglycerophosphocholine <=> L-alpha-glycerophosphocholine + fatty acid anion  (intracellular)
   Genes: GSTUM_00008960001 or GSTUM_00010985001

29. cardiolipin acylhydrolase, EC 3.1.1.-
   H2O + a cardiolipin <=> H(+) + a monolysocardiolipin + fatty acid anion  (intracellular)
   Genes: GSTUM_00008161001

30. R09037, EC 2.3.1.-
   CoA + a cardiolipin <=> a monolysocardiolipin + acyl-CoA  (intracellular)
   Genes: GSTUM_00010255001

31. Acyl-CoA:1-acyl-sn-glycero-3-phosphoethanolamine O-acyltransferase, EC 2.3.1.23, 2.3.1.51
   CoA + sn-glycero-3-phosphoethanolamine zwitterion <=> acyl-CoA + 1-acyl-sn-glycero-3-phosphoethanolamine  (intracellular)
   Genes: GSTUM_00006165001

32. acyl-CoA:1-acyl-sn-glycero-3-phosphoinositol O-acyltransferase, EC 2.3.1.-, 2.3.1.51
   CoA + a 1-phosphatidyl-1D-myo-inositol <=> acyl-CoA + 1-acylglycerophosphoinositol  (intracellular)
   Genes: GSTUM_00006165001

33. acyl-CoA:1-acyl-sn-glycero-3-phosphoglycerol O-acyltransferase, EC 2.3.1.-, 2.3.1.51
   CoA + sn-glycerol 3-phosphate(2-) <=> acyl-CoA + 1-acyl-sn-glycero-3-phosphoglycerol  (intracellular)
   Genes: GSTUM_00006165001

34. acyl-CoA:1-acyl-sn-glycero-3-phosphoserine O-acyltransferase, EC 2.3.1.-, 2.3.1.51
   CoA + 3-sn-phosphatidyl-L-serine <=> 1-acyl-sn-glycero-3-phosphoserine + acyl-CoA  (intracellular)
   Genes: GSTUM_00006165001

35. sn-Glycero-3-phosphocholine glycerophosphohydrolase, EC 3.1.4.2, 3.1.4.46
   H2O + L-alpha-glycerophosphocholine <=> H(+) + sn-glycerol 3-phosphate(2-) + choline  (intracellular)
   Genes: GSTUM_00005439001

36. ATP:choline phosphotransferase, EC 2.7.1.32
   H(+) + choline phosphate + ADP <=> ATP + choline  (intracellular)
   Genes: GSTUM_00002999001

37. Phosphocholine phosphohydrolase, EC 2.7.7.15, 3.1.3.75
   H2O + choline phosphate <=> phosphate + choline  (intracellular)
   Genes: GSTUM_00002999001

38. sn-Glycerol-3-phosphate:NAD+ 2-oxidoreductase, EC 1.1.1.261, 1.1.1.8, 1.1.1.94
   H(+) + NADH(2-) + glycerone phosphate <=> sn-glycerol 3-phosphate(2-) + NAD(+)  (intracellular)
   Genes: GSTUM_00004115001

39. sn-Glycerol-3-phosphate:(acceptor) 2-oxidoreductase, EC 1.1.5.3, 1.1.99.5
   H(+) + sn-glycerol 3-phosphate(2-) + FAD <=> H(+) + FADH2 + glycerone phosphate  (intracellular)
   Genes: GSTUM_00003213001

40. CDP-diacylglycerol:sn-glycerol-3-phosphate 3-phosphatidyltransferase, EC 2.7.8.5
   H(+) + CMP + 3-(3-sn-phosphatidyl)-sn-glycerol 1-phosphate <=> a CDP-diacylglycerol + sn-glycerol 3-phosphate(2-)  (intracellular)
   Genes: GSTUM_00005227001

41. CDP-diacylglycerol:phosphatidylglycerol 3-phosphatidyltransferase, EC 2.7.8.-, 2.7.8.5
   H(+) + CMP + a cardiolipin <=> a CDP-diacylglycerol + sn-glycerol 3-phosphate(2-)  (intracellular)
   Genes: GSTUM_00006388001

42. R07390, EC 2.7.8.-
   alditol + a cardiolipin <=> 2 sn-glycerol 3-phosphate(2-)  (intracellular)
   Genes: GSTUM_00006388001

43. Phsophatidyl-L-serine carboxy-lyase, EC 4.1.1.65
   H(+) + 3-sn-phosphatidyl-L-serine <=> CO(2) + sn-glycero-3-phosphoethanolamine zwitterion  (intracellular)
   Genes: GSTUM_00001836001 or GSTUM_00010122001 or GSTUM_00011053001

44. S-adenosylmethionine:diacylglycerylhomoserine N-methyltransferase (diacylglyceryl-N,N,N-trimethylhomoserine-forming)
   3 H(+) + a diacylglyceryl-N,N,N-trimethylhomoserine + 3 S-adenosyl-L-homocysteine <=> a diacylglycerolhomoserine + 3 S-adenosyl-L-methionine  (intracellular)
   Genes: GSTUM_00008970001